A KEGG organism pathway
Organism: Alpha proteobacterium HIMB5 (Prokaryotes > Bacteria > Alphaproteobacteria > unclassified Pelagibacteraceae)
Projected from a reference pathway through KEGG orthologs, so not all of it need apply to this organism.

Reactions:
L-Tyrosine => L-Tyrosyl-tRNA(Tyr). ATP + L-Tyrosine + tRNA(Tyr) <=> AMP + Diphosphate + L-Tyrosyl-tRNA(Tyr) (R02918, EC 6.1.1.1). Catalysed by tyrosyl-tRNA synthetase: HIMB5_00003180.
L-Alanine => L-Alanyl-tRNA. ATP + L-Alanine + tRNA(Ala) <=> AMP + Diphosphate + L-Alanyl-tRNA (R03038, EC 6.1.1.7). Catalysed by alanyl-tRNA synthetase: HIMB5_00002340.
L-Arginine => L-Arginyl-tRNA(Arg). ATP + L-Arginine + tRNA(Arg) <=> AMP + Diphosphate + L-Arginyl-tRNA(Arg) (R03646, EC 6.1.1.19). Catalysed by arginyl-tRNA synthetase: HIMB5_00006270.
L-Asparaginyl-tRNA(Asn) => L-Aspartyl-tRNA(Asn). L-Asparaginyl-tRNA(Asn) + L-Glutamate + Orthophosphate + ADP <=> L-Aspartyl-tRNA(Asn) + L-Glutamine + ATP + H2O (R04212, EC 6.3.5.6). Catalysed by aspartyl-tRNA(Asn)/glutamyl-tRNA(Gln) amidotransferase subunit A: HIMB5_00007330; aspartyl-tRNA(Asn)/glutamyl-tRNA(Gln) amidotransferase subunit B: HIMB5_00007320; aspartyl-tRNA(Asn)/glutamyl-tRNA(Gln) amidotransferase subunit C: HIMB5_00007340.
L-Cysteine => L-Cysteinyl-tRNA(Cys). ATP + L-Cysteine + tRNA(Cys) <=> AMP + Diphosphate + L-Cysteinyl-tRNA(Cys) (R03650, EC 6.1.1.16). Catalysed by cysteinyl-tRNA synthetase: HIMB5_00008060.
Glutaminyl-tRNA => L-Glutamyl-tRNA(Gln). Glutaminyl-tRNA + L-Glutamate + Orthophosphate + ADP <=> L-Glutamyl-tRNA(Gln) + L-Glutamine + ATP + H2O (R03905, EC 6.3.5.7). Catalysed by aspartyl-tRNA(Asn)/glutamyl-tRNA(Gln) amidotransferase subunit A: HIMB5_00007330; aspartyl-tRNA(Asn)/glutamyl-tRNA(Gln) amidotransferase subunit B: HIMB5_00007320; aspartyl-tRNA(Asn)/glutamyl-tRNA(Gln) amidotransferase subunit C: HIMB5_00007340.
Glycine => Glycyl-tRNA(Gly). ATP + Glycine + tRNA(Gly) <=> AMP + Diphosphate + Glycyl-tRNA(Gly) (R03654, EC 6.1.1.14). Catalysed by glycyl-tRNA synthetase alpha chain: HIMB5_00010380; glycyl-tRNA synthetase beta chain: HIMB5_00010370.
L-Histidine => L-Histidyl-tRNA(His). ATP + L-Histidine + tRNA(His) <=> AMP + Diphosphate + L-Histidyl-tRNA(His) (R03655, EC 6.1.1.21). Catalysed by histidyl-tRNA synthetase: HIMB5_00012250.
L-Isoleucine => L-Isoleucyl-tRNA(Ile). ATP + L-Isoleucine + tRNA(Ile) <=> AMP + Diphosphate + L-Isoleucyl-tRNA(Ile) (R03656, EC 6.1.1.5). Catalysed by isoleucyl-tRNA synthetase: HIMB5_00000960.
L-Leucine => L-Leucyl-tRNA. ATP + L-Leucine + tRNA(Leu) <=> AMP + Diphosphate + L-Leucyl-tRNA (R03657, EC 6.1.1.4). Catalysed by leucyl-tRNA synthetase: HIMB5_00013600, HIMB5_00013610.
L-Lysine => L-Lysyl-tRNA. ATP + L-Lysine + tRNA(Lys) <=> AMP + Diphosphate + L-Lysyl-tRNA (R03658, EC 6.1.1.6). Catalysed by lysyl-tRNA synthetase, class I: HIMB5_00000470.
L-Methionine => L-Methionyl-tRNA. ATP + L-Methionine + tRNA(Met) <=> AMP + Diphosphate + L-Methionyl-tRNA (R03659, EC 6.1.1.10). Catalysed by methionyl-tRNA synthetase: HIMB5_00006590.
L-Methionyl-tRNA + 10-Formyltetrahydrofolate <=> Tetrahydrofolate + N-Formylmethionyl-tRNA (R03940, EC 2.1.2.9). Catalysed by methionyl-tRNA formyltransferase: HIMB5_00012490.
L-Phenylalanine => L-Phenylalanyl-tRNA(Phe). ATP + L-Phenylalanine + tRNA(Phe) <=> AMP + Diphosphate + L-Phenylalanyl-tRNA(Phe) (R03660, EC 6.1.1.20). Catalysed by phenylalanyl-tRNA synthetase alpha chain: HIMB5_00012730; phenylalanyl-tRNA synthetase beta chain: HIMB5_00012720.
L-Proline => L-Prolyl-tRNA(Pro). ATP + L-Proline + tRNA(Pro) <=> AMP + Diphosphate + L-Prolyl-tRNA(Pro) (R03661, EC 6.1.1.15). Catalysed by prolyl-tRNA synthetase: HIMB5_00005590.
L-Serine => L-Seryl-tRNA(Ser). ATP + L-Serine + tRNA(Ser) <=> AMP + Diphosphate + L-Seryl-tRNA(Ser) (R03662, EC 6.1.1.11). Catalysed by seryl-tRNA synthetase: HIMB5_00006350.
L-Threonine => L-Threonyl-tRNA(Thr). ATP + L-Threonine + tRNA(Thr) <=> AMP + Diphosphate + L-Threonyl-tRNA(Thr) (R03663, EC 6.1.1.3). Catalysed by threonyl-tRNA synthetase: HIMB5_00012770.
L-Tryptophan => L-Tryptophanyl-tRNA(Trp). ATP + L-Tryptophan + tRNA(Trp) <=> AMP + Diphosphate + L-Tryptophanyl-tRNA(Trp) (R03664, EC 6.1.1.2). Catalysed by tryptophanyl-tRNA synthetase: HIMB5_00013410.
L-Valine => L-Valyl-tRNA(Val). ATP + L-Valine + tRNA(Val) <=> AMP + Diphosphate + L-Valyl-tRNA(Val) (R03665, EC 6.1.1.9). Catalysed by valyl-tRNA synthetase: HIMB5_00006070.
L-Aspartate => L-Aspartyl-tRNA(Asp). tRNA(Asp) + L-Aspartate + ATP <=> L-Aspartyl-tRNA(Asp) + Diphosphate + AMP (R05577, EC 6.1.1.12). Catalysed by aspartyl-tRNA synthetase: HIMB5_00003050.
L-Glutamate => L-Glutamyl-tRNA(Glu). tRNA(Glu) + L-Glutamate + ATP <=> L-Glutamyl-tRNA(Glu) + Diphosphate + AMP (R05578, EC 6.1.1.17). Catalysed by glutamyl-tRNA synthetase: HIMB5_00005770.
L-Serine => L-Seryl-tRNA(Sec). ATP + L-Serine + tRNA(Sec) <=> AMP + Diphosphate + L-Seryl-tRNA(Sec) (R08218, EC 6.1.1.11). Catalysed by seryl-tRNA synthetase: HIMB5_00006350.

Other genes on the map:
HIMB5_00011360: tRNA-Ala [K14218]
HIMB5_00005990: tRNA-Arg [K14219]
HIMB5_00010490: tRNA-Arg [K14219]
HIMB5_00012870: tRNA-Arg [K14219]
HIMB5_00006050: tRNA-Asn [K14220]
HIMB5_00005400: tRNA-Asp [K14221]
HIMB5_00006060: tRNA-Cys [K14222]
HIMB5_00001470: tRNA-Gln [K14223]
HIMB5_00006700: tRNA-Glu [K14224]
HIMB5_00007850: tRNA-Gly [K14225]
HIMB5_00013950: tRNA-Gly [K14225]
HIMB5_00012260: tRNA-His [K14226]
HIMB5_00011370: tRNA-Ile [K14227]
HIMB5_00007900: tRNA-Leu [K14228]
HIMB5_00005340: tRNA-Leu [K14228]
HIMB5_00010330: tRNA-Leu [K14228]
HIMB5_00012940: tRNA-Leu [K14228]
HIMB5_00006460: tRNA-Lys [K14229]
HIMB5_00001840: tRNA-Met [K14230]
HIMB5_00004060: tRNA-Met [K14230]
HIMB5_00010800: tRNA-Met [K14230]
HIMB5_00012280: tRNA-Phe [K14231]
HIMB5_00006650: tRNA-Pro [K14232]
HIMB5_00006510: tRNA-Ser [K14233]
HIMB5_00007210: tRNA-Ser [K14233]
HIMB5_00012610: tRNA-Ser [K14233]
HIMB5_00007880: tRNA-Thr [K14234]
HIMB5_00012360: tRNA-Thr [K14234]
HIMB5_00007830: tRNA-Trp [K14235]
HIMB5_00007860: tRNA-Tyr [K14236]
HIMB5_00001820: tRNA-Val [K14237]
HIMB5_00005390: tRNA-Val [K14237]

Compounds on the reference map, across all species:
L-Glutamate; Glycine; L-Alanine; L-Lysine; L-Aspartate; L-Arginine; L-Glutamine; L-Serine; L-Methionine; L-Tryptophan; L-Phenylalanine; L-Tyrosine; L-Cysteine; Tetrahydrofolate; L-Leucine; L-Histidine; L-Proline; L-Asparagine; L-Valine; L-Threonine; 10-Formyltetrahydrofolate; L-Isoleucine; L-Alanyl-tRNA; O-Phospho-L-serine; L-Lysyl-tRNA; L-Leucyl-tRNA; L-Arginyl-tRNA(Arg); Glutaminyl-tRNA; Glycyl-tRNA(Gly); L-Methionyl-tRNA; L-Seryl-tRNA(Ser); L-Valyl-tRNA(Val); L-Prolyl-tRNA(Pro); L-Tyrosyl-tRNA(Tyr); L-Aspartyl-tRNA(Asp); L-Glutamyl-tRNA(Glu); L-Histidyl-tRNA(His); L-Threonyl-tRNA(Thr); L-Cysteinyl-tRNA(Cys); L-Isoleucyl-tRNA(Ile); N-Formylmethionyl-tRNA; L-Asparaginyl-tRNA(Asn); L-Phenylalanyl-tRNA(Phe); L-Tryptophanyl-tRNA(Trp); L-Glutamyl-tRNA(Gln); L-Aspartyl-tRNA(Asn); L-Seryl-tRNA(Sec); L-Selenocysteinyl-tRNA(Sec); L-Pyrrolysine; O-Phosphoseryl-tRNA(Sec); O-Phosphoseryl-tRNA(Cys); L-Pyrrolysyl-tRNA(Pyl)

The pathway described above: Aminoacyl-tRNA biosynthesis - Alpha proteobacterium HIMB5
KEGG pathway apm00970
Class: Genetic Information Processing > Translation

Related pathways:
Alanine, aspartate and glutamate metabolism; Glycine, serine and threonine metabolism; Cysteine and methionine metabolism; Valine, leucine and isoleucine biosynthesis; Lysine biosynthesis; Arginine and proline metabolism; Histidine metabolism; Tryptophan metabolism; Phenylalanine, tyrosine and tryptophan biosynthesis
